A KEGG organism pathway
Organism: Simonsiella muelleri (Prokaryotes > Bacteria > Betaproteobacteria > Simonsiella)
Genes are placed on KEGG's reference pathway by orthology. The organism may not use every step.

Genes
* BWP33_10420: amino acid ABC transporter substrate-binding protein [K02424]
* BWP33_04135: amino acid ABC transporter substrate-binding protein [K02424]
* BWP33_02225: RNA polymerase sigma factor RpoD [K03086]
* BWP33_01365: RNA polymerase sigma-54 factor [K03092]

Name of this pathway: Flagellar assembly - Simonsiella muelleri
KEGG pathway smur02040
Class: Cellular Processes > Cell motility
